Organism: Brachypodium distachyon
Source: MapMan bin assignment (PLAZA 5.0)

Genes assigned to this bin (1):
- LOC100825058 (COP9 signalosome complex subunit 8)

MapMan bin: Protein homeostasis > ubiquitin-proteasome system > ubiquitin-fold protein deconjugation > RUB deconjugation > COP9 signalosome complex > component CSN8
Identifier: 19.2.3.3.1.8
Parent bin: Protein homeostasis > ubiquitin-proteasome system > ubiquitin-fold protein deconjugation > RUB deconjugation > COP9 signalosome complex
